Glycerol degradation via glycerol kinase pathway in Parvimonas micra

Class: Polyol metabolism. Proteins placed by automatic annotation (unreviewed entries).

Sub-pathway: sn-glycerol 3-phosphate from glycerol
Step 1 of 1: glycerol kinase (EC 2.7.1.30). Genes: glpK (NW74_00510, A0A0B4RZW3)
  glycerol + ATP = sn-glycerol 3-phosphate + ADP + H(+) [RHEA:21644]
